Type IVB secretion/DNA transfer system in Pragia fontium 24613

Genome GCF_001026985.1 (Gammaproteobacteria); 1 of 7 orthologous groups present.

- DotG, Type IVB secretion/DNA transfer system protein DotG/IcmE, contains pentapeptide repeats (COG1357): QQ39_RS08610 (WP_047780875.1, 214 aa), QQ39_RS18300 (WP_082118945.1, 257 aa)
Not found in this genome: DotC (COG6034), DotD (COG6035), DotE (COG6036), DotF (COG6037), DotH (COG6038), DotN (COG6039)
